# Oxidative phosphorylation - Loktanella salsilacus
KEGG pathway lsal00190
Organism: Loktanella salsilacus (Prokaryotes > Bacteria > Alphaproteobacteria > Loktanella)
The steps and any description are KEGG's general ones. This genome's genes are matched to them by orthology.
Class: Metabolism > Energy metabolism

## Reactions
Succinate + Quinone => Fumarate + Hydroquinone. Quinone + Succinate <=> Hydroquinone + Fumarate (R02164, EC 1.3.5.1). Catalysed by succinate dehydrogenase flavoprotein subunit: KBK07_01445; succinate dehydrogenase iron-sulfur subunit: KBK07_01455; succinate dehydrogenase cytochrome b subunit: sdhC (KBK07_01435); succinate dehydrogenase membrane anchor subunit: sdhD (KBK07_01440).
Ubiquinone + NADH + H+ => Ubiquinol + NAD+. Ubiquinone + NADH + H+ + 4 H+ <=> Ubiquinol + NAD+ + 4 H+ (R11945, EC 7.1.1.2). Catalysed by NADH-quinone oxidoreductase subunit A: KBK07_09015; NADH-quinone oxidoreductase subunit B: KBK07_09010; NADH-quinone oxidoreductase subunit C: KBK07_09005; NADH-quinone oxidoreductase subunit D: KBK07_09000; NADH-quinone oxidoreductase subunit E: KBK07_08990; NADH-quinone oxidoreductase subunit F: nuoF (KBK07_08975); NADH-quinone oxidoreductase subunit G: KBK07_08965; NADH-quinone oxidoreductase subunit H: nuoH (KBK07_08955); NADH-quinone oxidoreductase subunit I: nuoI (KBK07_08950); NADH-quinone oxidoreductase subunit J: KBK07_08935; NADH-quinone oxidoreductase subunit K: nuoK (KBK07_08930); NADH-quinone oxidoreductase subunit L: nuoL (KBK07_08925); NADH-quinone oxidoreductase subunit M: KBK07_08920; NADH-quinone oxidoreductase subunit N: nuoN (KBK07_08915).

## Other genes on the map
petA (KBK07_13835): ubiquinol-cytochrome c reductase iron-sulfur subunit [K00411; EC 7.1.1.8]
KBK07_13840: cytochrome b N-terminal domain-containing protein [K00412]
KBK07_13845: cytochrome c1 [K00413]
KBK07_12930: heme o synthase [K02257; EC 2.5.1.141]
cyoD (KBK07_18835): cytochrome o ubiquinol oxidase subunit IV [K02300]
KBK07_12915: cytochrome c oxidase subunit 3 [K02276; EC 7.1.1.9]
ctaD (KBK07_10120): cytochrome c oxidase subunit I [K02274; EC 7.1.1.9]
coxB (KBK07_12935): cytochrome c oxidase subunit II [K02275; EC 7.1.1.9]
KBK07_12920: cytochrome c oxidase assembly protein [K02258]
KBK07_08125: COX15/CtaA family protein [K02259; EC 1.17.99.9]
ccoN (KBK07_11375): cytochrome-c oxidase, cbb3-type subunit I [K00404; EC 7.1.1.9]
ccoO (KBK07_11380): cytochrome-c oxidase, cbb3-type subunit II [K00405]
KBK07_11385: cbb3-type cytochrome c oxidase subunit 3 [K00407]
ccoP (KBK07_11390): cytochrome-c oxidase, cbb3-type subunit III [K00406]
cyoC (KBK07_18840): cytochrome o ubiquinol oxidase subunit III [K02299]
cyoB (KBK07_18845): cytochrome o ubiquinol oxidase subunit I [K02298; EC 7.1.1.3]
cyoA (KBK07_18850): ubiquinol oxidase subunit II [K02297; EC 7.1.1.3]
KBK07_13295: cytochrome ubiquinol oxidase subunit I [K00425; EC 7.1.1.7]
cydB (KBK07_13300): cytochrome d ubiquinol oxidase subunit II [K00426; EC 7.1.1.7]
KBK07_02725: cytochrome c family protein [K08738]
KBK07_14280: cytochrome C [K08738]
atpA (KBK07_01660): F0F1 ATP synthase subunit alpha [K02111; EC 7.1.2.2, 7.2.2.1]
KBK07_06135: F0F1 ATP synthase subunit alpha [K02111; EC 7.1.2.2, 7.2.2.1]
atpD (KBK07_01670): F0F1 ATP synthase subunit beta [K02112; EC 7.1.2.2, 7.2.2.1]
KBK07_06170: F0F1 ATP synthase subunit beta [K02112; EC 7.1.2.2, 7.2.2.1]
KBK07_01665: F0F1 ATP synthase subunit gamma [K02115]
KBK07_06130: F0F1 ATP synthase subunit gamma [K02115]
KBK07_01655: F0F1 ATP synthase subunit delta [K02113]
KBK07_01675: F0F1 ATP synthase subunit epsilon [K02114]
KBK07_06165: F0F1 ATP synthase subunit epsilon [K02114]
KBK07_06150: F0F1 ATP synthase subunit A [K02108]
KBK07_14240: F0F1 ATP synthase subunit A [K02108]
KBK07_06140: hypothetical protein [K02109]
KBK07_14225: F0F1 ATP synthase subunit B [K02109]
KBK07_14230: F0F1 ATP synthase subunit B' [K02109]
KBK07_06145: F0F1 ATP synthase subunit C [K02110]
KBK07_14235: F0F1 ATP synthase subunit C [K02110]
KBK07_01725: manganese-dependent inorganic pyrophosphatase [K15986; EC 3.6.1.1]
KBK07_03630: RNA degradosome polyphosphate kinase [K00937; EC 2.7.4.1]
ppk2 (KBK07_08060): polyphosphate kinase 2 [K22468; EC 2.7.4.34]

## Compounds on the reference map, across all species
H2O; ATP; NAD+; NADH; Oxygen; ADP; Orthophosphate; Diphosphate; Succinate; H+; Fumarate; Triphosphate

## Modules complete in this genome
Cytochrome c oxidase, cbb3-type (M00156)
NADH:quinone oxidoreductase, prokaryotes (M00144)
Succinate dehydrogenase, prokaryotes (M00149)
Cytochrome bc1 complex respiratory unit (M00151)
Cytochrome c oxidase, prokaryotes (M00155)
Cytochrome o ubiquinol oxidase (M00417)
F-type ATPase, prokaryotes and chloroplasts (M00157)
